Pathway: Riboflavin metabolism - Sinorhizobium sojae
KEGG pathway esj00740
Organism: Sinorhizobium sojae (Prokaryotes > Bacteria > Alphaproteobacteria > Sinorhizobium)
Derived from the reference map by orthology, which does not show that the pathway is active here.
Class: Metabolism > Metabolism of cofactors and vitamins

Riboflavin biosynthesis, plants and bacteria, GTP => riboflavin/FMN/FAD (module M00125, partly present):
(1) GTP => 2,5-Diamino-6-(5-phospho-D-ribosylamino)pyrimidin-4(3H)-one. GTP + 4 H2O <=> Formate + 2,5-Diamino-6-(5-phospho-D-ribosylamino)pyrimidin-4(3H)-one + 2 Orthophosphate (R00425, EC 3.5.4.25). Catalysed by 3,4-dihydroxy 2-butanone 4-phosphate synthase / GTP cyclohydrolase II: SJ05684_c05060.
(2) 2,5-Diamino-6-(5-phospho-D-ribosylamino)pyrimidin-4(3H)-one => 5-Amino-6-(5'-phosphoribosylamino)uracil. 2,5-Diamino-6-(5-phospho-D-ribosylamino)pyrimidin-4(3H)-one + H2O <=> 5-Amino-6-(5'-phosphoribosylamino)uracil + Ammonia (R03459, EC 3.5.4.26). Catalysed by diaminohydroxyphosphoribosylaminopyrimidine deaminase / 5-amino-6-(5-phosphoribosylamino)uracil reductase: SJ05684_c08610.
(3) 5-Amino-6-(5'-phosphoribosylamino)uracil => 5-Amino-6-(5'-phospho-D-ribitylamino)uracil. 5-Amino-6-(5'-phospho-D-ribitylamino)uracil + NADP+ <=> 5-Amino-6-(5'-phosphoribosylamino)uracil + NADPH + H+ (R03458, EC 1.1.1.193). Catalysed by diaminohydroxyphosphoribosylaminopyrimidine deaminase / 5-amino-6-(5-phosphoribosylamino)uracil reductase: SJ05684_c08610.
(4) 5-Amino-6-(5'-phospho-D-ribitylamino)uracil => 5-Amino-6-(1-D-ribitylamino)uracil. Reaction R07280. No gene is listed for this step.
(5) New starting compound: D-Ribulose 5-phosphate => L-3,4-Dihydroxybutan-2-one 4-phosphate. D-Ribulose 5-phosphate <=> L-3,4-Dihydroxybutan-2-one 4-phosphate + Formate (R07281, EC 4.1.99.12). Catalysed by 3,4-dihydroxy 2-butanone 4-phosphate synthase: SJ05684_b54130; 3,4-dihydroxy 2-butanone 4-phosphate synthase / GTP cyclohydrolase II: SJ05684_c05060.
(6) 5-Amino-6-(1-D-ribitylamino)uracil + L-3,4-Dihydroxybutan-2-one 4-phosphate => 6,7-Dimethyl-8-(D-ribityl)lumazine. 5-Amino-6-(1-D-ribitylamino)uracil + L-3,4-Dihydroxybutan-2-one 4-phosphate <=> 6,7-Dimethyl-8-(D-ribityl)lumazine + 2 H2O + Orthophosphate (R04457, EC 2.5.1.78). Catalysed by 6,7-dimethyl-8-ribityllumazine synthase: SJ05684_c23100, SJ05684_c08650.
(7) 6,7-Dimethyl-8-(D-ribityl)lumazine => Riboflavin. 2 6,7-Dimethyl-8-(D-ribityl)lumazine <=> Riboflavin + 5-Amino-6-(1-D-ribitylamino)uracil (R00066, EC 2.5.1.9). Catalysed by riboflavin synthase: SJ05684_c08620.
(8) Riboflavin => FMN. ATP + Riboflavin <=> ADP + FMN (R00549, EC 2.7.1.26). Catalysed by riboflavin kinase / FMN adenylyltransferase: SJ05684_c03970.
(9) FMN => FAD. ATP + FMN <=> Diphosphate + FAD (R00161, EC 2.7.7.2). Catalysed by riboflavin kinase / FMN adenylyltransferase: SJ05684_c03970.

Further reactions:
  Reduced FMN => Dimethylbenzimidazole. Reduced FMN + Oxygen <=> Dimethylbenzimidazole + D-Erythrose 4-phosphate + H2O (R09083, EC 1.13.11.79). Catalysed by 5,6-dimethylbenzimidazole synthase: SJ05684_c17480.

Other genes on the map:
  SJ05684_b41450: Nitrilotriacetate monooxygenase component
